AGORA2 Intestinimonas butyriciproducens ERR1022450: Exchange/demand reaction
Organism: Intestinimonas butyriciproducens ERR1022450
106 reactions and 123 genes.
Reactions are grouped by the subsystem they have in other AGORA2 strains.

1. Demand for ATP, Cytosolic
   ATP + H2O → ADP + H+ + phosphate  (cytoplasm)

2. DNA replication
   → DNA replication  (cytoplasm)
   Genes: ERR1022450.contigs.RAST.CDS.3469 and (ERR1022450.contigs.RAST.CDS.3763 or ERR1022450.contigs.RAST.CDS.1550 or ERR1022450.contigs.RAST.CDS.2581 or ERR1022450.contigs.RAST.CDS.2269 or ERR1022450.contigs.RAST.CDS.2625 or ERR1022450.contigs.RAST.CDS.1836 or ERR1022450.contigs.RAST.CDS.2253) and ERR1022450.contigs.RAST.CDS.3070 and (ERR1022450.contigs.RAST.CDS.3680 or ERR1022450.contigs.RAST.CDS.2946) and ERR1022450.contigs.RAST.CDS.2400 and (ERR1022450.contigs.RAST.CDS.2068 or ERR1022450.contigs.RAST.CDS.3073) and (ERR1022450.contigs.RAST.CDS.2637 or ERR1022450.contigs.RAST.CDS.1905) and ERR1022450.contigs.RAST.CDS.1311 and ERR1022450.contigs.RAST.CDS.2062 and ERR1022450.contigs.RAST.CDS.3650 and unknown gene and ERR1022450.contigs.RAST.CDS.421 and ERR1022450.contigs.RAST.CDS.3538 and unknown gene and ERR1022450.contigs.RAST.CDS.3495 and ERR1022450.contigs.RAST.CDS.3470 and ERR1022450.contigs.RAST.CDS.2055 and ERR1022450.contigs.RAST.CDS.2064 and (ERR1022450.contigs.RAST.CDS.2368 or ERR1022450.contigs.RAST.CDS.1319) and unknown gene and (ERR1022450.contigs.RAST.CDS.3423 or ERR1022450.contigs.RAST.CDS.3301) and (ERR1022450.contigs.RAST.CDS.336 or ERR1022450.contigs.RAST.CDS.34 or ERR1022450.contigs.RAST.CDS.1050 or ERR1022450.contigs.RAST.CDS.1834 or ERR1022450.contigs.RAST.CDS.125 or ERR1022450.contigs.RAST.CDS.539) and ERR1022450.contigs.RAST.CDS.2070

3. Protein biosynthesis
   → Protein biosynthesis  (cytoplasm)
   Genes: ERR1022450.contigs.RAST.CDS.3876 and ERR1022450.contigs.RAST.CDS.482 and ERR1022450.contigs.RAST.CDS.3603 and ERR1022450.contigs.RAST.CDS.738 and ERR1022450.contigs.RAST.CDS.1651 and ERR1022450.contigs.RAST.CDS.980 and ERR1022450.contigs.RAST.CDS.496 and ERR1022450.contigs.RAST.CDS.3443 and ERR1022450.contigs.RAST.CDS.3869 and ERR1022450.contigs.RAST.CDS.2061 and ERR1022450.contigs.RAST.CDS.2044 and ERR1022450.contigs.RAST.CDS.494 and ERR1022450.contigs.RAST.CDS.3113 and (ERR1022450.contigs.RAST.CDS.2052 or ERR1022450.contigs.RAST.CDS.3284) and ERR1022450.contigs.RAST.CDS.487 and ERR1022450.contigs.RAST.CDS.473 and ERR1022450.contigs.RAST.CDS.495 and ERR1022450.contigs.RAST.CDS.1216 and ERR1022450.contigs.RAST.CDS.2165 and ERR1022450.contigs.RAST.CDS.3768 and ERR1022450.contigs.RAST.CDS.479 and ERR1022450.contigs.RAST.CDS.1197 and unknown gene and ERR1022450.contigs.RAST.CDS.486 and ERR1022450.contigs.RAST.CDS.819 and ERR1022450.contigs.RAST.CDS.1049 and ERR1022450.contigs.RAST.CDS.484 and unknown gene and (ERR1022450.contigs.RAST.CDS.1975 or ERR1022450.contigs.RAST.CDS.3286 or ERR1022450.contigs.RAST.CDS.1977) and ERR1022450.contigs.RAST.CDS.3414 and ERR1022450.contigs.RAST.CDS.415 and ERR1022450.contigs.RAST.CDS.2173 and ERR1022450.contigs.RAST.CDS.739 and ERR1022450.contigs.RAST.CDS.3497 and ERR1022450.contigs.RAST.CDS.3824 and ERR1022450.contigs.RAST.CDS.478 and ERR1022450.contigs.RAST.CDS.497 and ERR1022450.contigs.RAST.CDS.3285 and ERR1022450.contigs.RAST.CDS.468 and ERR1022450.contigs.RAST.CDS.469 and ERR1022450.contigs.RAST.CDS.2933 and unknown gene and ERR1022450.contigs.RAST.CDS.332 and ERR1022450.contigs.RAST.CDS.485 and ERR1022450.contigs.RAST.CDS.3363 and ERR1022450.contigs.RAST.CDS.1083 and ERR1022450.contigs.RAST.CDS.3873 and ERR1022450.contigs.RAST.CDS.1332 and ERR1022450.contigs.RAST.CDS.477 and ERR1022450.contigs.RAST.CDS.471 and ERR1022450.contigs.RAST.CDS.3572 and ERR1022450.contigs.RAST.CDS.1214 and ERR1022450.contigs.RAST.CDS.2078 and ERR1022450.contigs.RAST.CDS.470 and ERR1022450.contigs.RAST.CDS.475 and ERR1022450.contigs.RAST.CDS.480 and ERR1022450.contigs.RAST.CDS.1195 and ERR1022450.contigs.RAST.CDS.540 and ERR1022450.contigs.RAST.CDS.3287 and ERR1022450.contigs.RAST.CDS.481 and ERR1022450.contigs.RAST.CDS.2051 and ERR1022450.contigs.RAST.CDS.3825 and ERR1022450.contigs.RAST.CDS.3450 and ERR1022450.contigs.RAST.CDS.3798 and ERR1022450.contigs.RAST.CDS.474 and ERR1022450.contigs.RAST.CDS.499 and ERR1022450.contigs.RAST.CDS.3799 and ERR1022450.contigs.RAST.CDS.472 and ERR1022450.contigs.RAST.CDS.1652 and ERR1022450.contigs.RAST.CDS.2213 and ERR1022450.contigs.RAST.CDS.2932 and ERR1022450.contigs.RAST.CDS.488 and ERR1022450.contigs.RAST.CDS.483 and ERR1022450.contigs.RAST.CDS.3875 and ERR1022450.contigs.RAST.CDS.476 and ERR1022450.contigs.RAST.CDS.721 and ERR1022450.contigs.RAST.CDS.3127

4. RNA transcription
   → RNA transcription  (cytoplasm)
   Genes: ERR1022450.contigs.RAST.CDS.827 and unknown gene and ERR1022450.contigs.RAST.CDS.520 and unknown genes and ERR1022450.contigs.RAST.CDS.498 and ERR1022450.contigs.RAST.CDS.3762 and ERR1022450.contigs.RAST.CDS.1316 and unknown gene and ERR1022450.contigs.RAST.CDS.2060 and ERR1022450.contigs.RAST.CDS.828 and (ERR1022450.contigs.RAST.CDS.2772 or ERR1022450.contigs.RAST.CDS.2669) and ERR1022450.contigs.RAST.CDS.3360

Boundary reactions, cytoplasm, leaves the system: 4-Hydroxy-benzyl alcohol; 5-deoxyribose; Ubiquinol-8.

Boundary reactions, cytoplasm, both ways: 4,5-dihydroxy-2,3-pentanedione; Produced biomass; Peptidoglycan polymer (n-1 subunits).

Boundary reactions, extracellular, both ways: meso-2,6-Diaminoheptanedioate; Acetate; Acetoacetate; Acetaldehyde; Adenosylcobalamin; L-alanine; L-alanyl-L-aspartate; L-alanyl-L-glutamine; L-alanyl-L-glutamate; L-alanylglycine; L-alanyl-L-histidine; L-alanyl-L-leucine; L-alanyl-L-threonine; L-arabinose; L-arginine; L-aspartate; (R)-3-hydroxybutyrate; Biotin; Butyrate; calcium(2+); Cob(I)alamin; Cob(II)alamin; Cadmium; L-cysteinylglycine; Chloride; Carbon dioxide; Co2+; chromate; Cu2+; laurate; Dextran 40, 1,6-alpha-D-Glucan; Ethanolamine; Ethanol; Fe2+; Fe3+; Folate; Formate; Fumarate; D-Galactose; D-glucose; L-glutamine; Glycyl-L-asparagine; Glycyl-L-aspartate; Gly-Cys; Glycyl-L-glutamine; Glycyl-L-glutamate; Glycylleucine; Glycyl-L-methionine; Glycylphenylalanine; Glycylproline; Glycyl-L-tyrosine; proton; Water; Hg2+; L-isoleucine; Inosine; potassium; L-lactate; L-leucine; L-lysine; Maltose; Maltohexaose; maltotriose; D-Methionine; L-methionine; L-methionyl-L-alanine; L-methionine-R-sulfoxide; L-Methionine Sulfoxide; magnesium; Mn2+; Menaquinone 7; Sodium; Nicotinate; Ammonium; Nitrate; O2; octadecanoate (n-C18:0); Ornithine; Lead; Protoheme; hydrogenphosphate; (R)-Pantothenate; Diphosphate; Putrescine; Riboflavin; sulfate; Spermidine; Succinate; Taurine; Thiamin; tetradecanoate (n-C14:0); L-tyrosine; uracil; L-valine; Xanthine; Zinc.